EMBL GEMs Methyloceanibacter methanicus R 67174: Transport, extracellular
Organism: Methyloceanibacter methanicus R 67174
31 reactions and 13 genes.
The model file names no subsystems; reactions are grouped by the subsystem or pathway that their identifiers have in BiGG, VMH, KEGG or MetaCyc, so a group may be only a fragment of its pathway.

1. Acetoacetate transport via proton symport
   Acetoacetate [extracellular space] + H+ [extracellular space] <=> Acetoacetate [cytosol] + H+ [cytosol]

2. Acetaldehyde reversible transport
   Acetaldehyde [extracellular space] <=> Acetaldehyde [cytosol]
   Genes: none (spontaneous)

3. L alanine reversible transport via proton symport
   L-Alanine [extracellular space] + H+ [extracellular space] <=> L-Alanine [cytosol] + H+ [cytosol]
   Genes: WP_069436860.1

4. Alanine-Sodium symporter
   L-Alanine [extracellular space] + Sodium [extracellular space] => L-Alanine [cytosol] + Sodium [cytosol]
   Genes: WP_069436860.1

5. ARGtiDF
   L-Arginine [extracellular space] <=> L-Arginine [cytosol]
   Genes: WP_069436307.1

6. Butyrate transport via proton symport, reversible
   Butyrate (n-C4:0) [extracellular space] + H+ [extracellular space] <=> Butyrate (n-C4:0) [cytosol] + H+ [cytosol]

7. Benzoate transport (diffusion)
   Benzoate [extracellular space] <=> Benzoate [cytosol]
   Genes: none (spontaneous)

8. CO2 transporter via diffusion
   CO2 [extracellular space] <=> CO2 [cytosol]
   Genes: none (spontaneous)

9. Deoxyadenosine transport in via proton symport
   Deoxyadenosine [extracellular space] + H+ [extracellular space] => Deoxyadenosine [cytosol] + H+ [cytosol]
   Genes: WP_069436700.1

10. Deoxycytidine transport in via proton symport
   Deoxycytidine [extracellular space] + H+ [extracellular space] => Deoxycytidine [cytosol] + H+ [cytosol]
   Genes: WP_069436700.1

11. Deoxyribose transport via ABC system
   ATP [cytosol] + H2O [cytosol] + Deoxyribose [extracellular space] => ADP [cytosol] + H+ [cytosol] + Phosphate [cytosol] + Deoxyribose [cytosol]

12. Deoxyuridine transport in via proton symport
   Deoxyuridine [extracellular space] + H+ [extracellular space] => Deoxyuridine [cytosol] + H+ [cytosol]
   Genes: WP_069436700.1

13. Glyceraldehyde facilitated diffusion
   D-Glyceraldehyde [extracellular space] <=> D-Glyceraldehyde [cytosol]
   Genes: WP_069437960.1

14. Glycerol transport via channel
   Glycerol [cytosol] <=> Glycerol [extracellular space]
   Genes: WP_069437960.1

15. Glycine reversible transport via proton symport
   Glycine [extracellular space] + H+ [extracellular space] <=> Glycine [cytosol] + H+ [cytosol]
   Genes: WP_069436860.1

16. H2O transport via diffusion
   H2O [extracellular space] <=> H2O [cytosol]
   Genes: WP_083240322.1 (can also be spontaneous)

17. H2St
   Hydrogen sulfide [extracellular space] <=> Hydrogen sulfide [cytosol]
   Genes: none (spontaneous)

18. Potassium reversible transport  via proton symport
   H+ [extracellular space] + Potassium [extracellular space] => H+ [cytosol] + Potassium [cytosol]
   Genes: WP_083240413.1

19. LYStiDF
   L-Lysine [extracellular space] <=> L-Lysine [cytosol]
   Genes: WP_069436307.1

20. Maltopentaose transport via ABC system
   ATP [cytosol] + H2O [cytosol] + Maltopentaose [extracellular space] => ADP [cytosol] + H+ [cytosol] + Maltopentaose [cytosol] + Phosphate [cytosol]

21. Sodium proton antiporter  HNA is 11
   Sodium [cytosol] + H+ [extracellular space] => H+ [cytosol] + Sodium [extracellular space]
   Genes: WP_069437316.1 or WP_069438002.1 or WP_083240809.1

22. Ammonia reversible transport
   Ammonium [extracellular space] <=> Ammonium [cytosol]
   Genes: none (spontaneous)

23. O2 transport  diffusion
   O2 [extracellular space] <=> O2 [cytosol]
   Genes: none (spontaneous)

24. Ornithine transport via diffusion
   Ornithine [extracellular space] <=> Ornithine [cytosol]
   Genes: WP_069436307.1

25. Phosphate reversible transport via symport
   H+ [extracellular space] + Phosphate [extracellular space] <=> H+ [cytosol] + Phosphate [cytosol]
   Genes: WP_083240393.1

26. Pantothenate reversible transport via proton symport
   H+ [extracellular space] + (R)-Pantothenate [extracellular space] <=> H+ [cytosol] + (R)-Pantothenate [cytosol]
   Genes: WP_069438033.1

27. L proline reversible transport via proton symport
   H+ [extracellular space] + L-Proline [extracellular space] <=> H+ [cytosol] + L-Proline [cytosol]
   Genes: WP_069437708.1

28. SO4t4 2
   2 Sodium [extracellular space] + Sulfate [extracellular space] => 2 Sodium [cytosol] + Sulfate [cytosol]
   Genes: WP_069437279.1

29. Urea transport via facilitate diffusion
   Urea [extracellular space] <=> Urea [cytosol]
   Genes: WP_069437960.1

30. Uridine transport in via proton symport
   H+ [extracellular space] + Uridine [extracellular space] => H+ [cytosol] + Uridine [cytosol]
   Genes: WP_069436700.1

31. Xanthine reversible transport
   Xanthine [extracellular space] <=> Xanthine [cytosol]

Genes: WP_069436860.1, WP_069436307.1, WP_069436700.1, WP_069437960.1, WP_083240322.1, WP_083240413.1, WP_069437316.1, WP_069438002.1, WP_083240809.1, WP_083240393.1, WP_069438033.1, WP_069437708.1, WP_069437279.1